Aromatic amino acid biosynthesis in Acetobacter pasteurianus IFO 3283-01

Genome GCF_000010825.1 (Alphaproteobacteria); 17 of 23 orthologous groups present.

- AroG2, 3-deoxy-D-arabino-heptulosonate 7-phosphate (DAHP) synthase (COG3200; EC 2.5.1.54): APA01_RS09730 (WP_014457128.1, 459 aa)
- AroB, 3-dehydroquinate synthetase (COG0337; EC 4.2.3.4): APA01_RS03970 (WP_012812685.1, 577 aa)
- AroQ, 3-dehydroquinate dehydratase (COG0757; EC 4.2.1.10): APA01_RS12795 (WP_003629504.1, 150 aa)
- AroE, Shikimate 5-dehydrogenase (COG0169; EC 1.1.1.25): APA01_RS04400 (WP_012812744.1, 288 aa)
- AroK, Shikimate kinase (COG0703; EC 2.7.1.71): APA01_RS03970 (WP_012812685.1, 577 aa)
- AroA, 5-enolpyruvylshikimate-3-phosphate synthase (COG0128; EC 2.5.1.19): APA01_RS00290 (WP_012812282.1, 466 aa)
- AroC, Chorismate synthase (COG0082; EC 4.2.3.5): APA01_RS05825 (WP_003623525.1, 356 aa)
- PheA, Chorismate mutase (COG1605; EC 5.4.99.5): APA01_RS05405 (WP_003622972.1, 109 aa)
- PheA2, Prephenate dehydratase (COG0077; EC 4.2.1.51): APA01_RS06000 (WP_004449122.1, 295 aa)
- TyrA, Prephenate dehydrogenase (COG0287; EC 1.3.1.12): APA01_RS01015 (WP_003625631.1, 293 aa)
- TrpE, Anthranilate/para-aminobenzoate synthases component I (COG0147): APA01_RS06180 (WP_003625530.1, 513 aa), APA01_RS09895 (WP_014457155.1, 459 aa)
- PabA, Anthranilate/para-aminobenzoate synthase component II (glutamine amidotransferase) (COG0512): APA01_RS06175 (WP_003625532.1, 198 aa)
- TrpD, Anthranilate phosphoribosyltransferase glycosyltransferase domain (COG0547; EC 2.4.2.18): APA01_RS06170 (WP_003625535.1, 370 aa)
- TrpF, Phosphoribosylanthranilate isomerase (COG0135; EC 5.3.1.24): APA01_RS11035 (WP_014457333.1, 213 aa)
- TrpC, Indole-3-glycerol phosphate synthase (COG0134; EC 4.1.1.48): APA01_RS06165 (WP_003625537.1, 288 aa)
- TrpA, Tryptophan synthase alpha chain (COG0159; EC 4.2.1.20): APA01_RS01575 (WP_003623778.1, 277 aa)
- TrpB, Tryptophan synthase beta chain (COG0133; EC 4.2.1.20): APA01_RS01570 (WP_003623779.1, 439 aa)
Not found in this genome: AroGA (COG2876), AroG1 (COG0722), AroD (COG0710), AroK2 (COG1685), AroH (COG4401), TrpB2 (COG1350)
